A KEGG organism pathway
Organism: Aegilops tauschii (wheat D) (Eukaryotes > Plants > Monocots > Grass family)
The steps and any description are KEGG's general ones. This genome's genes are matched to them by orthology.

Reaction sequence 1 (genes listed for only part of it)
(1) UDP-N-acetyl-alpha-D-glucosamine => UDP-3-O-(3-hydroxytetradecanoyl)-N-acetylglucosamine. (3R)-3-Hydroxytetradecanoyl-[acyl-carrier protein] + UDP-N-acetyl-alpha-D-glucosamine <=> Acyl-carrier protein + UDP-3-O-(3-hydroxytetradecanoyl)-N-acetylglucosamine (R04567, EC 2.3.1.129). Catalysed by UDP-N-acetylglucosamine acyltransferase: 109742407.
(2) UDP-3-O-(3-hydroxytetradecanoyl)-N-acetylglucosamine => UDP-3-O-(3-hydroxytetradecanoyl)-D-glucosamine. UDP-3-O-(3-hydroxytetradecanoyl)-N-acetylglucosamine + H2O <=> UDP-3-O-(3-hydroxytetradecanoyl)-D-glucosamine + Acetate (R04587, EC 3.5.1.108). Catalysed by UDP-3-O-[3-hydroxymyristoyl] N-acetylglucosamine deacetylase: 109733292.
(3) UDP-3-O-(3-hydroxytetradecanoyl)-D-glucosamine => UDP-2,3-bis(3-hydroxytetradecanoyl)glucosamine. UDP-3-O-(3-hydroxytetradecanoyl)-D-glucosamine + (3R)-3-Hydroxytetradecanoyl-[acyl-carrier protein] <=> UDP-2,3-bis(3-hydroxytetradecanoyl)glucosamine + Acyl-carrier protein (R04550, EC 2.3.1.191). Catalysed by UDP-3-O-[3-hydroxymyristoyl] glucosamine N-acyltransferase: 109777103.
(4) UDP-2,3-bis(3-hydroxytetradecanoyl)glucosamine => Lipid X. Reaction R04549. No gene is listed for this step.
(5) UDP-2,3-bis(3-hydroxytetradecanoyl)glucosamine + Lipid X => Lipid A disaccharide. UDP-2,3-bis(3-hydroxytetradecanoyl)glucosamine + Lipid X <=> UDP + Lipid A disaccharide (R04606, EC 2.4.1.182). Catalysed by lipid-A-disaccharide synthase: 109752942.
(6) Lipid A disaccharide => 2,3,2'3'-Tetrakis(3-hydroxytetradecanoyl)-D-glucosaminyl-1,6-beta-D-glucosamine 1,4'-bisphosphate. ATP + Lipid A disaccharide <=> ADP + 2,3,2'3'-Tetrakis(3-hydroxytetradecanoyl)-D-glucosaminyl-1,6-beta-D-glucosamine 1,4'-bisphosphate (R04657, EC 2.7.1.130). Catalysed by tetraacyldisaccharide 4'-kinase: 109778758.
(7) 2,3,2'3'-Tetrakis(3-hydroxytetradecanoyl)-D-glucosaminyl-1,6-beta-D-glucosamine 1,4'-bisphosphate => 3-Deoxy-D-manno-octulosonyl-lipid IV(A). 2,3,2'3'-Tetrakis(3-hydroxytetradecanoyl)-D-glucosaminyl-1,6-beta-D-glucosamine 1,4'-bisphosphate + CMP-3-deoxy-D-manno-octulosonate <=> 3-Deoxy-D-manno-octulosonyl-lipid IV(A) + CMP (R04658, EC 2.4.99.12). Catalysed by 3-deoxy-D-manno-octulosonic-acid transferase: 109775653.
(8) 3-Deoxy-D-manno-octulosonyl-lipid IV(A) => KDO2-lipid IVA. 3-Deoxy-D-manno-octulosonyl-lipid IV(A) + CMP-3-deoxy-D-manno-octulosonate <=> KDO2-lipid IVA + CMP (R05074, EC 2.4.99.13). Catalysed by 3-deoxy-D-manno-octulosonic-acid transferase: 109775653.
(9) KDO2-lipid IVA => Lauroyl-KDO2-lipid IV(A). Reaction R05146. No gene is listed for this step.
(10) Lauroyl-KDO2-lipid IV(A) => KDO2-lipid A. Reaction R05075. No gene is listed for this step.

Further reactions
- 3-Deoxy-D-manno-octulosonyl-lipid IV(A) + CMP-3-deoxy-D-manno-octulosonate <=> Di[3-deoxy-D-manno-octulosonyl]-lipid IV(A) + CMP (R06285, EC 2.4.99.13). Catalysed by 3-deoxy-D-manno-octulosonic-acid transferase: 109775653.

Compounds on the reference map, across all species
UDP-N-acetyl-alpha-D-glucosamine; Acyl-carrier protein; 3-Deoxy-D-manno-octulosonate; Octadecanoyl-[acyl-carrier protein]; CMP-3-deoxy-D-manno-octulosonate; UDP-2,3-bis(3-hydroxytetradecanoyl)glucosamine; UDP-3-O-(3-hydroxytetradecanoyl)-N-acetylglucosamine; Lipid X; 2,3,2'3'-Tetrakis(3-hydroxytetradecanoyl)-D-glucosaminyl-1,6-beta-D-glucosamine 1,4'-bisphosphate; Lipid A disaccharide; Dodecanoyl-[acyl-carrier protein]; Tetradecanoyl-[acp]; UDP-3-O-(3-hydroxytetradecanoyl)-D-glucosamine; 3-Deoxy-D-manno-octulosonyl-lipid IV(A); KDO2-lipid IVA; KDO2-lipid A; Lauroyl-KDO2-lipid IV(A); ADP-L-glycero-beta-D-manno-heptose; Undecaprenyl phosphate alpha-L-Ara4N; 4-O-Phospho-alpha-Kdo-(2->6)-lipid IVA; Lipid IIA; alpha-Kdo-(2->4)-alpha-Kdo-(2->6)-[4-P-L-Ara4N]-lipid A; (9Z)-Hexadec-9-enoyl-KDO2-lipid IV(A); KDO2-lipid A 1-diphosphate; PEtN-KDO2-lipid A; KDO2-lipid A 1-(2-aminoethyl diphosphate); KDO2-lipid A 1,4'-bis(2-aminoethyl diphosphate); Lipid IVB; Deacyl-lipid IVB; Deacyl-lipid IVA; H. pylori KDO2-lipid A; Palmitoleoyl-myristoyl-KDO2-lipid A; 3'-O-Deacylated KDO2-lipid A; C16-KDO2-lipid A; 1-Dephospho-KDO2-lipid A; 1-PEtN-KDO2-lipid A; 1-PEtN-KDO-lipid A; 4'-Dephosphorylated 1-PEtN-KDO-lipid A; H. pylori KDO-lipid A; Stearoyl-KDO2-lipid IVA; Lipid IIB; (S)-2-Hydroxymyristate-modified lipid A; H. pylori KDO2-lipid IVA

This pathway is Lipopolysaccharide biosynthesis - Aegilops tauschii (wheat D).
KEGG pathway ats00540
Class: Metabolism > Glycan biosynthesis and metabolism

Lipopolysaccharide (LPS) is the major component of the outer membrane of Gram-negative bacteria consisting of three domains: a hydrophobic anchor called lipid A, a non-repeating core oligosaccharide (OS) and a repetitive glycan polymer called O-antigen or O-polysaccharide (O-PS). The enzymes for the biosynthesis of lipid A are well conserved among Gram-negative bacterial species. The core OS connecting lipid A with O-antigen is divided into inner and outer parts. Five core types, K-12 and R1-R4, are identified in Escherichia coli, with the common inner part composed of Kdo (ketodeoxyoctulosonic acid) and Hep (heptose) residues and the outer part made of various sugar residues. O-antigen is the most variable part used for serotyping of pathogenic Escherichia coli, where about 170 types are known. All three domains are involved in toxicity, pathogenicity, antimicrobial resistance and other activities.

Related pathways
- Amino sugar and nucleotide sugar metabolism; Biosynthesis of various nucleotide sugars
